Pathway: Arginine biosynthesis - Caenibius tardaugens
KEGG pathway ntd00220
Organism: Caenibius tardaugens (Prokaryotes > Bacteria > Alphaproteobacteria > Caenibius)
The steps and any description are KEGG's general ones. This genome's genes are matched to them by orthology.
Class: Metabolism > Amino acid metabolism

Ornithine biosynthesis, glutamate => ornithine (module M00028, complete in this genome):
1) L-Glutamate => N-Acetyl-L-glutamate. Acetyl-CoA + L-Glutamate <=> CoA + N-Acetyl-L-glutamate (R00259, EC 2.3.1.1). Catalysed by glutamate N-acetyltransferase / amino-acid N-acetyltransferase: argJ (EGO55_01860).
2) N-Acetyl-L-glutamate => N-Acetyl-L-glutamate 5-phosphate. ATP + N-Acetyl-L-glutamate <=> ADP + N-Acetyl-L-glutamate 5-phosphate (R02649, EC 2.7.2.8). Catalysed by acetylglutamate kinase: argB (EGO55_09980).
3) N-Acetyl-L-glutamate 5-phosphate => N-Acetyl-L-glutamate 5-semialdehyde. N-Acetyl-L-glutamate 5-semialdehyde + Orthophosphate + NADP+ <=> N-Acetyl-L-glutamate 5-phosphate + NADPH + H+ (R03443, EC 1.2.1.38). Catalysed by N-acetyl-gamma-glutamyl-phosphate reductase: argC (EGO55_13145).
4) N-Acetyl-L-glutamate 5-semialdehyde => N-Acetylornithine. N-Acetylornithine + 2-Oxoglutarate <=> N-Acetyl-L-glutamate 5-semialdehyde + L-Glutamate (R02283, EC 2.6.1.11). Catalysed by acetylornithine/N-succinyldiaminopimelate aminotransferase: EGO55_11245.
5) N-Acetylornithine <=> L-Ornithine. N-Acetylornithine + L-Glutamate <=> L-Ornithine + N-Acetyl-L-glutamate (R02282, EC 2.3.1.35). Catalysed by glutamate N-acetyltransferase / amino-acid N-acetyltransferase: argJ.

Arginine biosynthesis, ornithine => arginine (module M00844, complete in this genome):
1) Carbamoyl phosphate + L-Ornithine => L-Citrulline. Carbamoyl phosphate + L-Ornithine <=> Orthophosphate + L-Citrulline (R01398, EC 2.1.3.3). Catalysed by ornithine carbamoyltransferase: argF (EGO55_11240).
2) L-Citrulline + L-Aspartate => N-(L-Arginino)succinate. ATP + L-Citrulline + L-Aspartate <=> AMP + Diphosphate + N-(L-Arginino)succinate (R01954, EC 6.3.4.5). Catalysed by argininosuccinate synthase: EGO55_01750.
3) N-(L-Arginino)succinate => L-Arginine + Fumarate. N-(L-Arginino)succinate <=> Fumarate + L-Arginine (R01086, EC 4.3.2.1). Catalysed by argininosuccinate lyase: argH (EGO55_14860).

Ornithine-ammonia cycle (module M00978, partly present):
1) Ammonia => L-Glutamine. ATP + L-Glutamate + Ammonia <=> ADP + Orthophosphate + L-Glutamine (R00253, EC 6.3.1.2). Catalysed by glutamine synthetase: glnA (EGO55_13135).
2) L-Glutamine => Carbamoyl phosphate. 2 ATP + L-Glutamine + HCO3- + H2O <=> 2 ADP + Orthophosphate + L-Glutamate + Carbamoyl phosphate (R00575, EC 6.3.5.5). Catalysed by carbamoyl-phosphate synthase large subunit: EGO55_17950; carbamoyl-phosphate synthase small subunit: EGO55_17945.
3) Carbamoyl phosphate => L-Citrulline. Reaction R01398 (argF), as in step 1 of module M00844.
4) L-Citrulline => N-(L-Arginino)succinate. Reaction R01954 (EGO55_01750), as in step 2 of module M00844.
5) N-(L-Arginino)succinate => L-Arginine. Reaction R01086 (argH), as in step 3 of module M00844.
6) L-Arginine => CO2 + Ammonia. Reaction R13308. No gene is listed for this step.

Further reactions:
L-Glutamate <=> Ammonia. L-Glutamate + NADP+ + H2O <=> 2-Oxoglutarate + Ammonia + NADPH + H+ (R00248, EC 1.4.1.4). Catalysed by glutamate dehydrogenase (NADP+): EGO55_06045.
L-Glutamine => Ammonia. L-Glutamine + H2O <=> L-Glutamate + Ammonia (R00256, EC 3.5.1.2, 6.3.5.5). Catalysed by carbamoyl-phosphate synthase large subunit: EGO55_17950; carbamoyl-phosphate synthase small subunit: EGO55_17945; phosphoribosylformylglycinamidine synthase subunit PurQ / glutaminase: purQ (EGO55_16550).
Urea <=> Urea-1-carboxylate. ATP + Urea + HCO3- <=> ADP + Orthophosphate + Urea-1-carboxylate (R00774, EC 6.3.4.6). Catalysed by urea/guanidine carboxylase: uca (EGO55_03490).
Urea-1-carboxylate => CO2. Urea-1-carboxylate + H2O <=> 2 CO2 + 2 Ammonia (R00005, EC 3.5.1.54). Catalysed by allophanate hydrolase: atzF (EGO55_03485).
2-Oxoglutarate => L-Glutamate. L-Aspartate + 2-Oxoglutarate <=> Oxaloacetate + L-Glutamate (R00355, EC 2.6.1.1). Catalysed by aspartate aminotransferase: EGO55_09690.

Modules complete in this genome:
Ornithine biosynthesis, glutamate => ornithine (M00028)
Arginine biosynthesis, ornithine => arginine (M00844)
